Organism: Aegilops tauschii
Source: MapMan bin assignment (PLAZA 5.0)

Component KAE1 (1):
AET1Gv20305500

Component BUD32 (1):
AET3Gv20861700

Component CGI121 (2):
AET3Gv20121900, AET3Gv20123300

Component PCC1 (1):
AET2Gv21020900

MapMan bin: RNA processing > RNA modification > N6-threonylcarbamoylation > KEOPS/EKC threonylcarbamoyl-AMP synthase complex
Identifier: 16.5.2.2
Parent bin: RNA processing > RNA modification > N6-threonylcarbamoylation
Child terms with annotated genes: RNA processing > RNA modification > N6-threonylcarbamoylation > KEOPS/EKC threonylcarbamoyl-AMP synthase complex > component KAE1 (1); RNA processing > RNA modification > N6-threonylcarbamoylation > KEOPS/EKC threonylcarbamoyl-AMP synthase complex > component BUD32 (1); RNA processing > RNA modification > N6-threonylcarbamoylation > KEOPS/EKC threonylcarbamoyl-AMP synthase complex > component CGI121 (2); RNA processing > RNA modification > N6-threonylcarbamoylation > KEOPS/EKC threonylcarbamoyl-AMP synthase complex > component PCC1 (1)
